HDMs demethylate histones

Organism: Danio rerio
Source: Reactome R-DRE-3214842

Inferred computationally, by protein orthology, from the curated human pathway; names of forms and residue numbers follow that pathway's proteins.

PMID: 16362057, 16732292, 11165500, 19574390, 16738407, 16732293, 16603237, 17311883, 17947579, 23142576, 16261189, 11740497, 22615488, 17320161, 17851529, 17310255, 17351631, 17320160, 17713478, 16603238, 17500065, 17825402, 17320163, 17761849

Parent pathway: Chromatin modifying enzymes

Steps (the source gives no order; links and order are inferred where one step's product is used by another):

Step 1: KDM4A, KDM4B, KDM4C, KDM4D, MINA demethylate Me3K10-histone H3
Inputs: 2OG + Me3K10-histone H3 + O2
Outputs: CO2 + Me2K10-histone H3 + SUCCA + CH2O
Takes place in: nucleoplasm
Catalysed by: KDM4A, KDM4B, KDM4C, KDM4D, MINA, histone demethylase activity
Where:
  2OG = 2-oxoglutarate(2-)
  Me3K10-histone H3 = any of Me3K10-HIST1H3A (hist2h3ca1)
  Me3K10-HIST1H3A (hist2h3ca1): with N6,N6,N6-trimethyl-L-lysine at 10
  Me2K10-histone H3 = any of Me2K10-HIST1H3A (hist2h3ca1)
  Me2K10-HIST1H3A (hist2h3ca1): with N6,N6-dimethyl-L-lysine at 10
  SUCCA = succinate(2-)
  CH2O = formaldehyde
  KDM4A, KDM4B, KDM4C, KDM4D, MINA = any of kdm4ab, KDM4B, KDM4C, RIOX2
PMID: 19502796, 16732292, 16738407, 16732293, 16603238
Leads to: step 2, step 3

Step 2: KDM3A, KDM3B, KDM7A, PHF2:ARID5B, PHF8 demethylate Me2K10-histone H3
Inputs: 2OG + Me2K10-histone H3 + O2
Outputs: MeK10-replicative histone H3 + CO2 + SUCCA + CH2O
Takes place in: nucleoplasm
Catalysed by: KDM3A,KDM3B,KDM7A,PHF2:ARID5B,PHF8, histone demethylase activity
Where:
  MeK10-replicative histone H3 = any of MeK10-HIST1H3A (hist2h3ca1)
  MeK10-HIST1H3A (hist2h3ca1): with N6-methyl-L-lysine at 10
  KDM3A,KDM3B,KDM7A,PHF2:ARID5B,PHF8 = any of KDM7A (kdm7ab), PHF8-1, PHF2:ARID5B
  PHF2:ARID5B = complex of ARID5B, PHF2
PMID: 22615488, 19843542, 20421419, 20023638, 20622853, 20084082, 20622854, 21532585, 16603237, 20208542, 20129925, 20346720
Leads to: step 4

Step 3: KDM4A, KDM4B, KDM4C, KDM4D demethylate Me2K10-histone H3
Inputs: 2OG + Me2K10-histone H3 + O2
Outputs: MeK10-replicative histone H3 + CO2 + SUCCA + CH2O
Takes place in: nucleoplasm
Catalysed by: KDM4A, KDM4B, KDM4C, KDM4D, MINA, histone demethylase activity
PMID: 19502796, 16732292, 16738407, 16732293, 16603238
Leads to: step 4

Step 4: KDM3A, KDM3B, KDM7A, PHF2:ARID5B, PHF8 demethylate MeK10-histone H3
Inputs: MeK10-replicative histone H3 + 2OG + O2
Outputs: CO2 + Replicative histone H3 + SUCCA + CH2O
Takes place in: nucleoplasm
Catalysed by: KDM3A,KDM3B,KDM7A,PHF2:ARID5B,PHF8, histone demethylase activity
Where:
  Replicative histone H3 = any of hist2h3ca1
PMID: 22615488, 19843542, 20421419, 20023638, 20622853, 20084082, 20622854, 21532585, 16603237, 20208542, 20129925, 20346720

Step 5: KDM5A-D demethylate Me3K5-histone H3
Inputs: 2OG + H3K4me3 + O2
Outputs: CO2 + H3K4me2 + SUCCA + CH2O
Takes place in: nucleoplasm
Catalysed by: KDM5A-D, histone demethylase activity
Where:
  H3K4me3 = any of Me3K5-HIST1H3A (hist2h3ca1)
  Me3K5-HIST1H3A (hist2h3ca1): with N6,N6,N6-trimethyl-L-lysine at 5
  H3K4me2 = any of Me2K5-HIST1H3A (hist2h3ca1)
  Me2K5-HIST1H3A (hist2h3ca1): with N6,N6-dimethyl-L-lysine at 5
  KDM5A-D = any of KDM5B (kdm5bb), KDM5C
PMID: 17320161, 17310255, 17351631, 17320160, 17320163, 17311883
Leads to: step 6, step 7

Step 6: KDM5A-D demethylate Me2K5-histone H3
Inputs: 2OG + H3K4me2 + O2
Outputs: CO2 + SUCCA + CH2O + MeK5-histone H3
Takes place in: nucleoplasm
Catalysed by: KDM5A-D, histone demethylase activity
Where:
  MeK5-histone H3 = any of Me1K5-H3C1 (hist2h3ca1)
  Me1K5-H3C1 (hist2h3ca1): with N6-methyl-L-lysine at 5
PMID: 17320161, 17310255, 17351631, 17320160, 17320163, 17311883
Leads to: step 8

Step 7: KDM1A, KDM1B demethylate Me2K5-histone H3
Inputs: H3K4me2
Outputs: CH2O + MeK5-histone H3
Takes place in: nucleoplasm
Catalysed by: KDM1A, histone demethylase activity
PMID: 18440794, 16362057, 19395867, 16079794, 15620353, 17851108, 19727073, 16079795
Leads to: step 8

Step 8: KDM1A, KDM1B demethylate MeK5-histone H3
Inputs: MeK5-histone H3
Outputs: Replicative histone H3 + CH2O
Takes place in: nucleoplasm
Catalysed by: KDM1A, histone demethylase activity
PMID: 18440794, 16362057, 19395867, 16079794, 15620353, 17851108, 19727073, 16079795

Step 9: JMJD6 demethylates Me2R3-histone H3
Inputs: 2OG + Me2aR3-histone H3 + O2
Outputs: CO2 + SUCCA + CH2O + 2 MeR3-histone H3
Takes place in: nucleoplasm
Catalysed by: JMJD6, histone demethylase activity
Where:
  Me2aR3-histone H3 = any of hist2h3ca1 {asymmetric dimethyl-L-arginine at 3}
  MeR3-histone H3 = any of MeR3-HIST1H3A (hist2h3ca1)
  MeR3-HIST1H3A (hist2h3ca1): with omega-N-methyl-L-arginine at 3
PMID: 19574390, 24606677, 24498420, 17947579
Leads to: step 10

Step 10: JMJD6 demethylates MeR3-histone H3
Inputs: 2OG + MeR3-histone H3 + O2
Outputs: CO2 + Replicative histone H3 + SUCCA + CH2O
Takes place in: nucleoplasm
Catalysed by: JMJD6, histone demethylase activity
PMID: 19574390, 24606677, 24498420, 17947579

Step 11: KDM6A, KDM6B, KDM7A demethylate Me3K28-histone H3
Inputs: Me3K28-histone H3 + 2OG + O2
Outputs: CO2 + Me2K28-histone H3 + SUCCA + CH2O
Takes place in: nucleoplasm
Catalysed by: KDM6A,KDM6B,KDM6C,KDM7A, histone demethylase activity
Where:
  Me3K28-histone H3 = any of Me3K28-HIST1H3A (hist2h3ca1)
  Me3K28-HIST1H3A (hist2h3ca1): with N6,N6,N6-trimethyl-L-lysine at 28
  Me2K28-histone H3 = any of Me2K28-HIST1H3A (hist2h3ca1)
  Me2K28-HIST1H3A (hist2h3ca1): with N6,N6-dimethyl-L-lysine at 28
  KDM6A,KDM6B,KDM6C,KDM7A = any of KDM6A, kdm6ba, KDM7A (kdm7ab)
PMID: 20023638, 17851529, 24798337, 20084082, 17713478, 17500065, 17825402, 17761849
Leads to: step 12

Step 12: KDM6A, KDM6B, KDM7A demethylate Me2K28-histone H3
Inputs: 2OG + Me2K28-histone H3 + O2
Outputs: CO2 + MeK28-histone H3 + SUCCA + CH2O
Takes place in: nucleoplasm
Catalysed by: KDM6A,KDM6B,KDM6C,KDM7A, histone demethylase activity
Where:
  MeK28-histone H3 = any of MeK28-HIST1H3A (hist2h3ca1)
  MeK28-HIST1H3A (hist2h3ca1): with N6-methyl-L-lysine at 28
PMID: 20023638, 17851529, 24798337, 20084082, 17713478, 17500065, 17825402, 17761849

Step 13: JMJD6 demethylates Me2sR4-HIST1H4
Inputs: 2OG + si:ch1073-159d7.2 {symmetric dimethyl-L-arginine at 4} + O2
Outputs: CO2 + si:ch1073-159d7.2 {omega-N-methyl-L-arginine at 4} + SUCCA + CH2O
Takes place in: nucleoplasm
Catalysed by: JMJD6, histone demethylase activity
PMID: 19574390, 24606677, 24498420, 17947579
Leads to: step 14

Step 14: JMJD6 demethylates MeR4-HIST1H4
Inputs: 2OG + si:ch1073-159d7.2 {omega-N-methyl-L-arginine at 4} + O2
Outputs: CO2 + SUCCA + si:ch1073-159d7.2 + CH2O
Takes place in: nucleoplasm
Catalysed by: JMJD6, histone demethylase activity
PMID: 19574390, 24606677, 24498420, 17947579

Step 15: KDM2A, KDM2B, KDM4A demethylate Me2K37-histone H3
Inputs: 2OG + Me2K37-histone H3 + O2
Outputs: CO2 + MeK37-histone H3 + SUCCA + CH2O
Takes place in: nucleoplasm
Catalysed by: kdm4ab, histone demethylase activity
Where:
  Me2K37-histone H3 = any of Me2K37-HIST1H3A (hist2h3ca1)
  Me2K37-HIST1H3A (hist2h3ca1): with N6,N6-dimethyl-L-lysine at 37
  MeK37-histone H3 = any of MeK37-HIST1H3A (hist2h3ca1)
  MeK37-HIST1H3A (hist2h3ca1): with N6-methyl-L-lysine at 37
PMID: 16362057, 29563586, 16732292, 20457893
Leads to: step 16

Step 16: KDM2A, KDM2B, KDM4A demethylate MeK37-histone H3
Inputs: 2OG + MeK37-histone H3 + O2
Outputs: CO2 + Replicative histone H3 + SUCCA + CH2O
Takes place in: nucleoplasm
Catalysed by: kdm4ab, histone demethylase activity
PMID: 16362057, 16732292

Step 17: PHF8 demethylates MeK21-histone H4
Inputs: 2OG + si:ch1073-159d7.2 {N6-methyl-L-lysine at 21} + O2
Outputs: CO2 + SUCCA + si:ch1073-159d7.2 + CH2O
Takes place in: nucleoplasm
Catalysed by: PHF8-1, histone demethylase activity
PMID: 19843542, 20622853, 20622854

Participating genes (16): arid5b, hist2h3ca1, jmjd6, kdm1a, kdm4ab, kdm4b, kdm4c, kdm5bb, kdm5c, kdm6a, kdm6ba, kdm7ab, phf2, phf8, riox2, si:ch1073-159d7.2